Organism: Slackia piriformis YIT 12062. Proteins placed by automatic annotation (unreviewed entries).

Sub-pathway: (S)-dihydroorotate from bicarbonate
Step 2 of 3: aspartate carbamoyltransferase (EC 2.1.3.2). Genes: pyrB (HMPREF9451_00980, K0Z7V0)
  carbamoyl phosphate + L-aspartate = N-carbamoyl-L-aspartate + phosphate + H(+) [RHEA:20013]
Step 3 of 3: dihydroorotase (EC 3.5.2.3). Genes: pyrC (HMPREF9451_00979, K0YVG1)
  (S)-dihydroorotate + H2O = N-carbamoyl-L-aspartate + H(+) [RHEA:24296]

Sub-pathway: UMP from orotate
Step 1 of 2: orotate phosphoribosyltransferase (EC 2.4.2.10). Genes: pyrE (HMPREF9451_00796, K0YKI5)
  orotidine 5'-phosphate + diphosphate = orotate + 5-phospho-alpha-D-ribose 1-diphosphate [RHEA:10380]
Step 2 of 2: orotidine-5'-phosphate decarboxylase (EC 4.1.1.23). Genes: pyrF (HMPREF9451_00976, K0YJ38)
  orotidine 5'-phosphate + H(+) = UMP + CO2 [RHEA:11596]

Not placed at a step:
Member. Genes: pyrD (HMPREF9451_00977, K0YIS2)
  (S)-dihydroorotate + A = orotate + AH2 [RHEA:18073]
Other members. Genes: pyrK (HMPREF9451_00978, K0YJT2)

Pathway: UMP biosynthesis via de novo pathway (pyrimidine metabolism) in Slackia piriformis YIT 12062.
